Organism: Mycobacterium europaeum. Proteins placed by automatic annotation (unreviewed entries).

Member: 2-phospho-L-lactate transferase (EC 2.7.8.28). Genes: fbiA (BN000_04641, A0A0U1DNK7)
  enolpyruvoyl-2-diphospho-5'-guanosine + 7,8-didemethyl-8-hydroxy-5-deazariboflavin = dehydro coenzyme F420-0 + GMP + H(+) [RHEA:27510]
Member: phosphoenolpyruvate guanylyltransferase (EC 2.7.7.105). Genes: fbiD (BN000_05115, A0A0U1DQV6)
  phosphoenolpyruvate + GTP + H(+) = enolpyruvoyl-2-diphospho-5'-guanosine + diphosphate [RHEA:30519]
Member: coenzyme F420-0:L-glutamate ligase (EC 6.3.2.31); coenzyme F420-1:gamma-L-glutamate ligase (EC 6.3.2.34); dehydro coenzyme F420 reductase (EC 1.3.8.17). Genes: fbiB (BN000_04640, A0A0U1DNF0)
  oxidized coenzyme F420-0 + GTP + L-glutamate = oxidized coenzyme F420-1 + GDP + phosphate + H(+) [RHEA:30555]
  oxidized coenzyme F420-1 + GTP + L-glutamate = oxidized coenzyme F420-2 + GDP + phosphate + H(+) [RHEA:30523]
  oxidized coenzyme F420-0 + FMN + H(+) = dehydro coenzyme F420-0 + FMNH2 [RHEA:60360]
  oxidized coenzyme F420-(gamma-L-Glu)(n) + GTP + L-glutamate = oxidized coenzyme F420-(gamma-L-Glu)(n+1) + GDP + phosphate + H(+) [RHEA:51236]

Pathway: coenzyme F420 biosynthesis (cofactor biosynthesis) in Mycobacterium europaeum.
